One subsystem of EMBL GEMs Erwinia oleae DAPP PG531, a genome-scale metabolic model of Erwinia oleae DAPP PG531: 24 reactions and 24 genes.
The model file names no subsystems; reactions are grouped by the subsystem or pathway that their identifiers have in BiGG, VMH, KEGG or MetaCyc, so a group may be only a fragment of its pathway.

1. Phosphoribosylaminoimidazole carboxylase (mutase rxn), EC 5.4.99.18
   5-amino-1-(5-phospho-D-ribosyl)imidazole-4-carboxylate <-> 5-phosphoribosyl-5-carboxyaminoimidazole  (cytosol)
   Genes: WP_034946252.1

2. Aspartate carbamoyltransferase, EC 2.1.3.2
   L-Aspartate + Carbamoyl phosphate -> N-Carbamoyl-L-aspartate + H+ + Phosphate  (cytosol)
   Genes: WP_034943748.1 or (WP_034917181.1 and WP_034943748.1)

3. Dihydroorotase, EC 3.5.2.3
   (S)-Dihydroorotate + H2O <-> N-Carbamoyl-L-aspartate + H+  (cytosol)
   Genes: WP_034946351.1

4. CTP synthase (glutamine), EC 6.3.4.2
   ATP + L-Glutamine + H2O + UTP -> ADP + CTP + L-Glutamate + 2 H+ + Phosphate  (cytosol)
   Genes: WP_034945953.1 or WP_034946715.1

5. Dihydoorotic acid dehydrogenase (quinone8)
   (S)-Dihydroorotate + Ubiquinone-8 -> Orotate + Ubiquinol-8  (cytosol)
   Genes: WP_034949694.1

6. Orotate phosphoribosyltransferase, EC 2.4.2.10
   Orotidine 5'-phosphate + Diphosphate <-> Orotate + 5-Phospho-alpha-D-ribose 1-diphosphate  (cytosol)
   Genes: WP_034918390.1

7. Glutamine phosphoribosyldiphosphate amidotransferase, EC 2.4.2.14
   L-Glutamine + H2O + 5-Phospho-alpha-D-ribose 1-diphosphate -> L-Glutamate + Diphosphate + 5-Phospho-beta-D-ribosylamine  (cytosol)
   Genes: WP_034916146.1

8. Phosphoribosylglycinamide synthase, EC 6.3.4.13
   ATP + Glycine + 5-Phospho-beta-D-ribosylamine <-> ADP + N1-(5-Phospho-D-ribosyl)glycinamide + H+ + Phosphate  (cytosol)
   Genes: WP_034948860.1

9. Phosphoribosylglycinamide formyltransferase, EC 2.1.2.2
   10-Formyltetrahydrofolate + N1-(5-Phospho-D-ribosyl)glycinamide <-> N2-Formyl-N1-(5-phospho-D-ribosyl)glycinamide + H+ + 5,6,7,8-Tetrahydrofolate  (cytosol)
   Genes: WP_034916340.1

10. Phosphoribosylformylglycinamidine synthase, EC 6.3.5.3
   ATP + N2-Formyl-N1-(5-phospho-D-ribosyl)glycinamide + L-Glutamine + H2O -> ADP + 2-(Formamido)-N1-(5-phospho-D-ribosyl)acetamidine + L-Glutamate + H+ + Phosphate  (cytosol)
   Genes: WP_034947024.1

11. Phosphoribosylaminoimidazole synthase, EC 6.3.3.1
   ATP + 2-(Formamido)-N1-(5-phospho-D-ribosyl)acetamidine -> ADP + 5-amino-1-(5-phospho-D-ribosyl)imidazole + 2 H+ + Phosphate  (cytosol)
   Genes: WP_034943854.1

12. Phosphoribosylaminoimidazole carboxylase, EC 6.3.4.18
   5-amino-1-(5-phospho-D-ribosyl)imidazole + ATP + Bicarbonate -> 5-phosphoribosyl-5-carboxyaminoimidazole + ADP + H+ + Phosphate  (cytosol)
   Genes: WP_034946254.1

13. Phosphoribosylaminoimidazolecarboxamide formyltransferase, EC 2.1.2.3
   10-Formyltetrahydrofolate + 5-Amino-1-(5-Phospho-D-ribosyl)imidazole-4-carboxamide <-> 5-Formamido-1-(5-phospho-D-ribosyl)imidazole-4-carboxamide + 5,6,7,8-Tetrahydrofolate  (cytosol)
   Genes: WP_034948858.1

14. IMP cyclohydrolase, EC 3.5.4.10
   H2O + IMP <-> 5-Formamido-1-(5-phospho-D-ribosyl)imidazole-4-carboxamide  (cytosol)
   Genes: WP_034948858.1

15. GAR transformylase-T, EC 2.1.2.-
   ATP + Formate + N1-(5-Phospho-D-ribosyl)glycinamide -> ADP + N2-Formyl-N1-(5-phospho-D-ribosyl)glycinamide + H+ + Phosphate  (cytosol)
   Genes: WP_034915384.1

16. Dihydroorotic acid (menaquinone-8)
   (S)-Dihydroorotate + Menaquinone 8 -> Menaquinol 8 + Orotate  (cytosol)
   Genes: WP_034949694.1

17. Orotidine-5'-phosphate decarboxylase, EC 4.1.1.23
   H+ + Orotidine 5'-phosphate -> CO2 + UMP  (cytosol)
   Genes: WP_034949069.1

18. Phosphoribosylaminoimidazolesuccinocarboxamide synthase, EC 6.3.2.6
   5-amino-1-(5-phospho-D-ribosyl)imidazole-4-carboxylate + L-Aspartate + ATP -> (S)-2-[5-Amino-1-(5-phospho-D-ribosyl)imidazole-4-carboxamido]succinate + ADP + H+ + Phosphate  (cytosol)
   Genes: WP_034943872.1

19. Adenylosuccinate lyase, EC 4.3.2.2
   (S)-2-[5-Amino-1-(5-phospho-D-ribosyl)imidazole-4-carboxamido]succinate <-> 5-Amino-1-(5-Phospho-D-ribosyl)imidazole-4-carboxamide + Fumarate  (cytosol)
   Genes: WP_034944109.1 or WP_034949817.1

20. Adenylsuccinate lyase, EC 4.3.2.2
   N6-(1,2-Dicarboxyethyl)-AMP <-> AMP + Fumarate  (cytosol)
   Genes: WP_034944109.1 or WP_034949817.1

21. Adenylosuccinate synthase, EC 6.3.4.4
   L-Aspartate + GTP + IMP -> N6-(1,2-Dicarboxyethyl)-AMP + GDP + 2 H+ + Phosphate  (cytosol)
   Genes: WP_034911722.1

22. GMP reductase, EC 1.7.1.7
   GMP + 2 H+ + NADPH -> IMP + NADP+ + Ammonium  (cytosol)
   Genes: WP_034912281.1

23. IMP dehydrogenase, EC 1.1.1.205
   H2O + IMP + NAD+ -> H+ + NADH + Xanthosine 5'-phosphate  (cytosol)
   Genes: WP_034916361.1

24. GMP synthase, EC 6.3.5.2
   ATP + L-Glutamine + H2O + Xanthosine 5'-phosphate -> AMP + L-Glutamate + GMP + 2 H+ + Diphosphate  (cytosol)
   Genes: WP_034943823.1

Subsystem: Purine and Pyrimidine Biosynthesis